Pathway: Lysine degradation - Pantherophis guttatus (corn snake)
KEGG pathway pgut00310
Organism: Pantherophis guttatus (corn snake) (Eukaryotes > Animals > Reptiles > Squamata)
Derived from the reference map by orthology, which does not show that the pathway is active here.
Class: Metabolism > Amino acid metabolism

[Lysine degradation, lysine => saccharopine => acetoacetyl-CoA (module M00032, partly present)]
(1) L-Lysine => N6-(L-1,3-Dicarboxypropyl)-L-lysine. N6-(L-1,3-Dicarboxypropyl)-L-lysine + NADP+ + H2O <=> L-Lysine + 2-Oxoglutarate + NADPH + H+ (R00716, EC 1.5.1.8). Catalysed by alpha-aminoadipic semialdehyde synthase: AASS (117673614).
(2) N6-(L-1,3-Dicarboxypropyl)-L-lysine <=> L-2-Aminoadipate 6-semialdehyde. N6-(L-1,3-Dicarboxypropyl)-L-lysine + NAD+ + H2O <=> L-Glutamate + L-2-Aminoadipate 6-semialdehyde + NADH + H+ (R02313, EC 1.5.1.9). Catalysed by alpha-aminoadipic semialdehyde synthase: AASS.
(3) L-2-Aminoadipate 6-semialdehyde => L-2-Aminoadipate. L-2-Aminoadipate 6-semialdehyde + NAD+ + H2O <=> L-2-Aminoadipate + NADH + H+ (R03102, EC 1.2.1.31). Catalysed by aldehyde dehydrogenase family 7 member A1: ALDH7A1 (117661316). Alternatively: L-2-Aminoadipate 6-semialdehyde + NADP+ + H2O <=> L-2-Aminoadipate + NADPH + H+ (R03103, EC 1.2.1.31). Catalysed by aldehyde dehydrogenase family 7 member A1: ALDH7A1.
(4) L-2-Aminoadipate <=> 2-Oxoadipate. Reaction R01939. No gene is listed for this step.
(5) 2-Oxoadipate + Enzyme N6-(lipoyl)lysine => [Dihydrolipoyllysine-residue succinyltransferase] S-glutaryldihydrolipoyllysine. 2-Oxoadipate + Enzyme N6-(lipoyl)lysine <=> [Dihydrolipoyllysine-residue succinyltransferase] S-glutaryldihydrolipoyllysine + CO2 (R01940, EC 1.2.4.-). Catalysed by 2-oxoadipate dehydrogenase E1 component: DHTKD1 (117668317). Alternatively: 2-Oxoadipate + Thiamin diphosphate <=> 4-Carboxy-1-hydroxybutyryl-ThPP + CO2 (R13166, EC 1.2.4.-). Catalysed by 2-oxoadipate dehydrogenase E1 component: DHTKD1. Then: 4-Carboxy-1-hydroxybutyryl-ThPP + Enzyme N6-(lipoyl)lysine <=> [Dihydrolipoyllysine-residue succinyltransferase] S-glutaryldihydrolipoyllysine + Thiamin diphosphate (R13167, EC 1.2.4.-). Catalysed by 2-oxoadipate dehydrogenase E1 component: DHTKD1.
(6) [Dihydrolipoyllysine-residue succinyltransferase] S-glutaryldihydrolipoyllysine => Glutaryl-CoA. Glutaryl-CoA + Enzyme N6-(dihydrolipoyl)lysine <=> CoA + [Dihydrolipoyllysine-residue succinyltransferase] S-glutaryldihydrolipoyllysine (R02571, EC 2.3.1.61). Catalysed by 2-oxoglutarate dehydrogenase E2 component (dihydrolipoamide succinyltransferase): DLST (117665827).
* Alternative to steps 5-6: 2-Oxoadipate => Glutaryl-CoA. 2-Oxoadipate + CoA + NAD+ <=> Glutaryl-CoA + CO2 + NADH + H+ (R01933, EC 1.2.1.-). Catalysed by 2-oxoglutarate dehydrogenase E2 component (dihydrolipoamide succinyltransferase): DLST; 2-oxoadipate dehydrogenase E1 component: DHTKD1.
(7) New starting compound: Enzyme N6-(dihydrolipoyl)lysine => Enzyme N6-(lipoyl)lysine. Reaction R07618. No gene is listed for this step.
(8) From the product of step 6: Glutaryl-CoA => Crotonoyl-CoA. Glutaryl-CoA + Electron-transferring flavoprotein <=> Crotonoyl-CoA + Reduced electron-transferring flavoprotein + CO2 (R02488, EC 1.3.8.6). Catalysed by glutaryl-CoA dehydrogenase: GCDH (117675624).
(9) Crotonoyl-CoA => (S)-3-Hydroxybutanoyl-CoA. (S)-3-Hydroxybutanoyl-CoA <=> Crotonoyl-CoA + H2O (R03026, EC 4.2.1.17). Catalysed by enoyl-CoA hydratase: ECHS1 (117657770); enoyl-CoA hydratase / 3-hydroxyacyl-CoA dehydrogenase / 3,2-trans-enoyl-CoA isomerase: EHHADH (117678501); enoyl-CoA hydratase / long-chain 3-hydroxyacyl-CoA dehydrogenase: HADHA (117667656).
(10) (S)-3-Hydroxybutanoyl-CoA <=> Acetoacetyl-CoA. (S)-3-Hydroxybutanoyl-CoA + NAD+ <=> Acetoacetyl-CoA + NADH + H+ (R01975, EC 1.1.1.35). Catalysed by 3-hydroxyacyl-CoA dehydrogenase: HADH (117679922); enoyl-CoA hydratase / 3-hydroxyacyl-CoA dehydrogenase / 3,2-trans-enoyl-CoA isomerase: EHHADH.

[Further reactions]
* Acetoacetyl-CoA => Acetyl-CoA. 2 Acetyl-CoA <=> CoA + Acetoacetyl-CoA (R00238, EC 2.3.1.9). Catalysed by acetyl-CoA C-acetyltransferase: 117656412, ACAT1 (117661085), ACAT2 (117671379).
* Protein lysine => Procollagen 5-hydroxy-L-lysine. Protein lysine + 2-Oxoglutarate + Oxygen <=> Procollagen 5-hydroxy-L-lysine + Succinate + CO2 (R03376, EC 1.14.11.4). Catalysed by procollagen-lysine,2-oxoglutarate 5-dioxygenase 1: PLOD1 (117659702); procollagen-lysine,2-oxoglutarate 5-dioxygenase 2: PLOD2 (117678319); lysyl hydroxylase/galactosyltransferase/glucosyltransferase: PLOD3 (117679687).
* Procollagen 5-hydroxy-L-lysine => 5-(D-Galactosyloxy)-L-lysine-procollagen. UDP-alpha-D-galactose + Procollagen 5-hydroxy-L-lysine <=> UDP + 5-(D-Galactosyloxy)-L-lysine-procollagen (R03380, EC 2.4.1.50). Catalysed by collagen beta-1,O-galactosyltransferase: COLGALT2 (117661110), COLGALT1 (117666608); lysyl hydroxylase/galactosyltransferase/glucosyltransferase: PLOD3.
* L-Hydroxylysine => 5-Phosphooxy-L-lysine. GTP + L-Hydroxylysine <=> GDP + 5-Phosphooxy-L-lysine (R03378, EC 2.7.1.81). Catalysed by hydroxylysine kinase: HYKK (117661029).
* 5-Phosphooxy-L-lysine => L-2-Aminoadipate 6-semialdehyde. 5-Phosphooxy-L-lysine + H2O <=> L-2-Aminoadipate 6-semialdehyde + Ammonia + Orthophosphate (R10270, EC 4.2.3.134). Catalysed by 5-phosphonooxy-L-lysine phospho-lyase: 117655608.
* Protein lysine => Protein N6-methyl-L-lysine. Protein lysine + S-Adenosyl-L-methionine <=> Protein N6-methyl-L-lysine + S-Adenosyl-L-homocysteine (R03875, EC 2.1.1.354, 2.1.1.355, 2.1.1.356, 2.1.1.357, 2.1.1.359, 2.1.1.360, 2.1.1.361, 2.1.1.364, 2.1.1.367, 2.1.1.370, 2.1.1.371, 2.1.1.60). Catalysed by [histone H3]-lysine9 N-methyltransferase (ecotropic virus integration site 1 protein): MECOM (117678211); [histone H3]-lysine4 N-trimethyltransferase ASH1L: ASH1L (117658860); [histone H3]-lysine4 N-trimethyltransferase MLL1: KMT2A (117670190); [histone H3]-lysine4 N-trimethyltransferase MLL3: KMT2C (117654789); [histone H3]-lysine4 N-trimethyltransferase MLL5: KMT2E (117675207); [histone H3]-lysine9 N-trimethyltransferase SUV39H: SUV39H1 (117675420); [histone H3]-lysine9 N-trimethyltransferase EHMT: EHMT2 (117667837), EHMT1 (117670273); [histone H3]-lysine4 N-trimethyltransferase SETD1: SETD1A (117666830), SETD1B (117672218); [histone H3]-lysine36 N-trimethyltransferase: SETD2 (117656347); [histone H3]-lysine36 N-dimethyltransferase NSD2: NSD2 (117664716), NSD2 (132710437); [histone H3]-lysine4 N-dimethyltransferase / [histone H3]-lysine27 N-dimethyltransferase: NSD3 (117674754); [histone H3]-lysine4/36 N-trimethyltransferase SMYD: SMYD1 (117664787), SMYD2 (117671702), SMYD3 (117671924); [histone H3]-lysine79 N-trimethyltransferase: DOT1L (117677503); [histone H4]-lysine20 N-methyltransferase SETD8: KMT5A (117672147); [histone H3]-lysine27 N-trimethyltransferase EZH2: EZH2 (117664971); [histone H3]-lysine4 N-methyltransferase: SETD7 (117654595); [histone H3]-lysine9 N-trimethyltransferase PRDM2: PRDM2 (117669682); [histone H3]-lysine36 N-dimethyltransferase SETMAR: 117673929; [histone H3]-lysine4 N-trimethyltransferase MLL4: KMT2B (117669309); [histone H3]-lysine36 N-dimethyltransferase NSD1: NSD1 (117679936); [histone H3]-lysine27 N-trimethyltransferase EZH1: EZH1 (117664836); [histone H3]-lysine9 N-trimethyltransferase SETDB2: SETDB2 (117671092); calmodulin-lysine N-methyltransferase: CAMKMT (117671636); [histone H4]-lysine20 N-methyltransferase PRDM6: PRDM6 (117661309); [histone H3]-lysine9 N-methyltransferase: PRDM16 (117660382).
* Protein N6-methyl-L-lysine => Protein N6,N6-dimethyl-L-lysine. S-Adenosyl-L-methionine + Protein N6-methyl-L-lysine <=> S-Adenosyl-L-homocysteine + Protein N6,N6-dimethyl-L-lysine (R04866, EC 2.1.1.354, 2.1.1.355, 2.1.1.356, 2.1.1.357, 2.1.1.359, 2.1.1.360, 2.1.1.362, 2.1.1.370, 2.1.1.371, 2.1.1.60). Catalysed by [histone H3]-lysine4 N-trimethyltransferase ASH1L: ASH1L; [histone H3]-lysine4 N-trimethyltransferase MLL1: KMT2A; [histone H3]-lysine4 N-trimethyltransferase MLL3: KMT2C; [histone H3]-lysine4 N-trimethyltransferase MLL5: KMT2E; [histone H3]-lysine9 N-trimethyltransferase SUV39H: SUV39H1; [histone H3]-lysine9 N-trimethyltransferase EHMT: EHMT2, EHMT1; [histone H3]-lysine4 N-trimethyltransferase SETD1: SETD1A, SETD1B; [histone H3]-lysine36 N-trimethyltransferase: SETD2; [histone H3]-lysine36 N-dimethyltransferase NSD2: NSD2; [histone H3]-lysine4 N-dimethyltransferase / [histone H3]-lysine27 N-dimethyltransferase: NSD3; [histone H3]-lysine4/36 N-trimethyltransferase SMYD: SMYD1, SMYD2, SMYD3; [histone H3]-lysine79 N-trimethyltransferase: DOT1L; [histone H4]-N-methyl-L-lysine20 N-methyltransferase: KMT5B (117665172), KMT5C (117669086); [histone H3]-lysine27 N-trimethyltransferase EZH2: EZH2; [histone H3]-lysine9 N-trimethyltransferase PRDM2: PRDM2; [histone H3]-lysine36 N-dimethyltransferase SETMAR: 117673929; [histone H3]-lysine4 N-trimethyltransferase MLL4: KMT2B; [histone H3]-lysine36 N-dimethyltransferase NSD1: NSD1; [histone H3]-lysine27 N-trimethyltransferase EZH1: EZH1; [histone H3]-lysine9 N-trimethyltransferase SETDB2: SETDB2; calmodulin-lysine N-methyltransferase: CAMKMT.
* Protein N6,N6-dimethyl-L-lysine => Protein N6,N6,N6-trimethyl-L-lysine. S-Adenosyl-L-methionine + Protein N6,N6-dimethyl-L-lysine <=> S-Adenosyl-L-homocysteine + Protein N6,N6,N6-trimethyl-L-lysine (R04867, EC 2.1.1.354, 2.1.1.355, 2.1.1.356, 2.1.1.359, 2.1.1.360, 2.1.1.366, 2.1.1.60). Catalysed by [histone H3]-lysine4 N-trimethyltransferase ASH1L: ASH1L; [histone H3]-lysine4 N-trimethyltransferase MLL1: KMT2A; [histone H3]-lysine4 N-trimethyltransferase MLL3: KMT2C; [histone H3]-lysine4 N-trimethyltransferase MLL5: KMT2E; [histone H3]-lysine9 N-trimethyltransferase SUV39H: SUV39H1; [histone H3]-lysine9 N-trimethyltransferase EHMT: EHMT2, EHMT1; [histone H3]-N6,N6-dimethyl-lysine9 N-methyltransferase: SETDB1 (117670132); [histone H3]-lysine4 N-trimethyltransferase SETD1: SETD1A, SETD1B; [histone H3]-lysine36 N-trimethyltransferase: SETD2; [histone H3]-lysine36 N-dimethyltransferase NSD2: NSD2; [histone H3]-lysine4 N-dimethyltransferase / [histone H3]-lysine27 N-dimethyltransferase: NSD3; [histone H3]-lysine4/36 N-trimethyltransferase SMYD: SMYD1, SMYD2, SMYD3; [histone H3]-lysine79 N-trimethyltransferase: DOT1L; [histone H3]-lysine27 N-trimethyltransferase EZH2: EZH2; [histone H3]-lysine9 N-trimethyltransferase PRDM2: PRDM2; [histone H3]-lysine4 N-trimethyltransferase MLL4: KMT2B; [histone H3]-lysine36 N-dimethyltransferase NSD1: NSD1; [histone H3]-lysine27 N-trimethyltransferase EZH1: EZH1; [histone H3]-lysine9 N-trimethyltransferase SETDB2: SETDB2; calmodulin-lysine N-methyltransferase: CAMKMT.
* N6,N6,N6-Trimethyl-L-lysine => (3S)-3-Hydroxy-N6,N6,N6-trimethyl-L-lysine. N6,N6,N6-Trimethyl-L-lysine + 2-Oxoglutarate + Oxygen <=> (3S)-3-Hydroxy-N6,N6,N6-trimethyl-L-lysine + Succinate + CO2 (R03451, EC 1.14.11.8). Catalysed by trimethyllysine dioxygenase: TMLHE (117669526).
* 4-Trimethylammoniobutanal => 4-Trimethylammoniobutanoate. 4-Trimethylammoniobutanal + NAD+ + H2O <=> 4-Trimethylammoniobutanoate + NADH + H+ (R03283, EC 1.2.1.3, 1.2.1.47). Catalysed by aldehyde dehydrogenase (NAD+): ALDH3A2 (117659953), ALDH16A1 (117669109), ALDH2 (117672251), 132708983; aldehyde dehydrogenase family 9 member A1: ALDH9A1 (117661250); aldehyde dehydrogenase family 7 member A1: ALDH7A1.
* 4-Trimethylammoniobutanoate => Carnitine. 4-Trimethylammoniobutanoate + 2-Oxoglutarate + Oxygen <=> Carnitine + Succinate + CO2 (R02397, EC 1.14.11.1). Catalysed by gamma-butyrobetaine dioxygenase: BBOX1 (117665404).
